Regulon: AALP_AA2G151900 targets (part 2 of 3)
Species: Arabis alpina
Database: PlantRegMap
Method: promoter scan with the factor's binding motif, no further support

Genes with the motif in their promoter, continued:
AALP_AA4G123500, AALP_AA4G123600, AALP_AA4G123800, AALP_AA4G123900, AALP_AA4G124200, AALP_AA4G124400, AALP_AA4G125000, AALP_AA4G125700, AALP_AA4G125800, AALP_AA4G125900, AALP_AA4G126800, AALP_AA4G129800, AALP_AA4G130000, AALP_AA4G130400, AALP_AA4G130500, AALP_AA4G130800, AALP_AA4G131200, AALP_AA4G131500, AALP_AA4G133000, AALP_AA4G133400, AALP_AA4G133800, AALP_AA4G134600, AALP_AA4G134900, AALP_AA4G135100, AALP_AA4G135200,
AALP_AA4G135600, AALP_AA4G135900, AALP_AA4G136100, AALP_AA4G136500, AALP_AA4G137000, AALP_AA4G138400, AALP_AA4G138500, AALP_AA4G138600, AALP_AA4G140100, AALP_AA4G140600, AALP_AA4G141000, AALP_AA4G141500, AALP_AA4G142200, AALP_AA4G142600, AALP_AA4G143100, AALP_AA4G143900, AALP_AA4G144200, AALP_AA4G144800, AALP_AA4G145100, AALP_AA4G146300, AALP_AA4G146400, AALP_AA4G148000, AALP_AA4G148200, AALP_AA4G148500, AALP_AA4G148600,
AALP_AA4G149600, AALP_AA4G149700, AALP_AA4G150500, AALP_AA4G152600, AALP_AA4G152800, AALP_AA4G153100, AALP_AA4G154000, AALP_AA4G154200, AALP_AA4G154300, AALP_AA4G154400, AALP_AA4G155900, AALP_AA4G156800, AALP_AA4G157500, AALP_AA4G157900, AALP_AA4G158600, AALP_AA4G158800, AALP_AA4G159900, AALP_AA4G160500, AALP_AA4G160900, AALP_AA4G161000, AALP_AA4G161500, AALP_AA4G161600, AALP_AA4G161700, AALP_AA4G162100, AALP_AA4G162600,
AALP_AA4G162900, AALP_AA4G163600, AALP_AA4G164600, AALP_AA4G164800, AALP_AA4G165100, AALP_AA4G165200, AALP_AA4G165400, AALP_AA4G165600, AALP_AA4G166500, AALP_AA4G166700, AALP_AA4G166900, AALP_AA4G167300, AALP_AA4G167700, AALP_AA4G168200, AALP_AA4G174100, AALP_AA4G175100, AALP_AA4G175300, AALP_AA4G177600, AALP_AA4G177900, AALP_AA4G178700, AALP_AA4G179500, AALP_AA4G180100, AALP_AA4G180200, AALP_AA4G181100, AALP_AA4G181600,
AALP_AA4G182300, AALP_AA4G184100, AALP_AA4G184700, AALP_AA4G184800, AALP_AA4G185300, AALP_AA4G186400, AALP_AA4G186500, AALP_AA4G187800, AALP_AA4G187900, AALP_AA4G188200, AALP_AA4G188600, AALP_AA4G190000, AALP_AA4G192400, AALP_AA4G194700, AALP_AA4G195000, AALP_AA4G195100, AALP_AA4G197100, AALP_AA4G197300, AALP_AA4G197400, AALP_AA4G198200, AALP_AA4G199300, AALP_AA4G200100, AALP_AA4G201000, AALP_AA4G203400, AALP_AA4G204600,
AALP_AA4G204700, AALP_AA4G204800, AALP_AA4G204900, AALP_AA4G206300, AALP_AA4G206900, AALP_AA4G207100, AALP_AA4G207200, AALP_AA4G208500, AALP_AA4G209100, AALP_AA4G209700, AALP_AA4G210200, AALP_AA4G210300, AALP_AA4G210400, AALP_AA4G211300, AALP_AA4G212600, AALP_AA4G214500, AALP_AA4G214600, AALP_AA4G214800, AALP_AA4G215800, AALP_AA4G216900, AALP_AA4G217000, AALP_AA4G218600, AALP_AA4G219300, AALP_AA4G219600, AALP_AA4G219800,
AALP_AA4G220200, AALP_AA4G221100, AALP_AA4G221400, AALP_AA4G221500, AALP_AA4G222000, AALP_AA4G222300, AALP_AA4G223000, AALP_AA4G223100, AALP_AA4G223500, AALP_AA4G224800, AALP_AA4G224900, AALP_AA4G225000, AALP_AA4G227200, AALP_AA4G227900, AALP_AA4G230400, AALP_AA4G230600, AALP_AA4G230700, AALP_AA4G230900, AALP_AA4G231000, AALP_AA4G231100, AALP_AA4G232700, AALP_AA4G233000, AALP_AA4G233600, AALP_AA4G235300, AALP_AA4G235600,
AALP_AA4G235900, AALP_AA4G238400, AALP_AA4G239800, AALP_AA4G239900, AALP_AA4G240000, AALP_AA4G240500, AALP_AA4G241300, AALP_AA4G242000, AALP_AA4G242200, AALP_AA4G243400, AALP_AA4G245400, AALP_AA4G246500, AALP_AA4G246600, AALP_AA4G247300, AALP_AA4G247600, AALP_AA4G247900, AALP_AA4G248400, AALP_AA4G248500, AALP_AA4G248600, AALP_AA4G249800, AALP_AA4G250500, AALP_AA4G252500, AALP_AA4G252600, AALP_AA4G252900, AALP_AA4G253000,
AALP_AA4G253100, AALP_AA4G253200, AALP_AA4G253300, AALP_AA4G253900, AALP_AA4G254500, AALP_AA4G255900, AALP_AA4G256400, AALP_AA4G257600, AALP_AA4G258300, AALP_AA4G258800, AALP_AA4G261100, AALP_AA4G261300, AALP_AA4G261400, AALP_AA4G262000, AALP_AA4G262800, AALP_AA4G263700, AALP_AA4G264000, AALP_AA4G264400, AALP_AA4G264500, AALP_AA4G264600, AALP_AA4G264900, AALP_AA4G265000, AALP_AA4G265300, AALP_AA4G265600, AALP_AA4G266700,
AALP_AA4G268300, AALP_AA4G272500, AALP_AA4G272700, AALP_AA4G272800, AALP_AA4G273300, AALP_AA5G000100, AALP_AA5G000200, AALP_AA5G000700, AALP_AA5G001000, AALP_AA5G001100, AALP_AA5G001200, AALP_AA5G001500, AALP_AA5G002100, AALP_AA5G002600, AALP_AA5G003500, AALP_AA5G004000, AALP_AA5G004800, AALP_AA5G005100, AALP_AA5G005700, AALP_AA5G005900, AALP_AA5G006000, AALP_AA5G006500, AALP_AA5G006600, AALP_AA5G007200, AALP_AA5G008000,
AALP_AA5G008600, AALP_AA5G009500, AALP_AA5G009700, AALP_AA5G010000, AALP_AA5G010100, AALP_AA5G010500, AALP_AA5G010700, AALP_AA5G011800, AALP_AA5G013800, AALP_AA5G014400, AALP_AA5G014500, AALP_AA5G015000, AALP_AA5G015700, AALP_AA5G016500, AALP_AA5G016700, AALP_AA5G017200, AALP_AA5G019800, AALP_AA5G020700, AALP_AA5G021000, AALP_AA5G021100, AALP_AA5G023400, AALP_AA5G025200, AALP_AA5G025600, AALP_AA5G026100, AALP_AA5G026300,
AALP_AA5G026900, AALP_AA5G027200, AALP_AA5G030700, AALP_AA5G030800, AALP_AA5G032200, AALP_AA5G034100, AALP_AA5G035200, AALP_AA5G035800, AALP_AA5G036700, AALP_AA5G037000, AALP_AA5G037100, AALP_AA5G037200, AALP_AA5G037300, AALP_AA5G037700, AALP_AA5G038200, AALP_AA5G038300, AALP_AA5G038400, AALP_AA5G038700, AALP_AA5G039000, AALP_AA5G039200, AALP_AA5G041100, AALP_AA5G041300, AALP_AA5G041600, AALP_AA5G042200, AALP_AA5G042300,
AALP_AA5G042600, AALP_AA5G042900, AALP_AA5G043800, AALP_AA5G045100, AALP_AA5G045300, AALP_AA5G045400, AALP_AA5G046200, AALP_AA5G046500, AALP_AA5G046800, AALP_AA5G047700, AALP_AA5G048300, AALP_AA5G049500, AALP_AA5G050100, AALP_AA5G051000, AALP_AA5G051100, AALP_AA5G052100, AALP_AA5G053100, AALP_AA5G053900, AALP_AA5G055200, AALP_AA5G056600, AALP_AA5G056800, AALP_AA5G058400, AALP_AA5G060300, AALP_AA5G061700, AALP_AA5G063400,
AALP_AA5G064300, AALP_AA5G064400, AALP_AA5G065500, AALP_AA5G066200, AALP_AA5G066600, AALP_AA5G068000, AALP_AA5G068900, AALP_AA5G069400, AALP_AA5G069600, AALP_AA5G071300, AALP_AA5G071500, AALP_AA5G071900, AALP_AA5G073200, AALP_AA5G073900, AALP_AA5G074600, AALP_AA5G074700, AALP_AA5G074900, AALP_AA5G076700, AALP_AA5G078300, AALP_AA5G078500, AALP_AA5G078700, AALP_AA5G080700, AALP_AA5G080900, AALP_AA5G081600, AALP_AA5G082800,
AALP_AA5G083200, AALP_AA5G083700, AALP_AA5G084000, AALP_AA5G085100, AALP_AA5G085200, AALP_AA5G087100, AALP_AA5G088000, AALP_AA5G088200, AALP_AA5G088700, AALP_AA5G091600, AALP_AA5G093200, AALP_AA5G093800, AALP_AA5G094900, AALP_AA5G095300, AALP_AA5G095600, AALP_AA5G095700, AALP_AA5G096100, AALP_AA5G097100, AALP_AA5G099400, AALP_AA5G099800, AALP_AA5G099900, AALP_AA5G100600, AALP_AA5G101300, AALP_AA5G101800, AALP_AA5G102800,
AALP_AA5G103700, AALP_AA5G104900, AALP_AA5G105400, AALP_AA5G105700, AALP_AA5G106200, AALP_AA5G108600, AALP_AA5G109600, AALP_AA5G109900, AALP_AA5G110300, AALP_AA5G112800, AALP_AA5G113100, AALP_AA5G114500, AALP_AA5G115000, AALP_AA5G115300, AALP_AA5G116200, AALP_AA5G116500, AALP_AA5G116600, AALP_AA5G116700, AALP_AA5G118000, AALP_AA5G118100, AALP_AA5G118200, AALP_AA5G118500, AALP_AA5G119000, AALP_AA5G120100, AALP_AA5G120500,
AALP_AA5G120900, AALP_AA5G121000, AALP_AA5G121300, AALP_AA5G123600, AALP_AA5G124000, AALP_AA5G124100, AALP_AA5G125400, AALP_AA5G125500, AALP_AA5G125600, AALP_AA5G126300, AALP_AA5G126500, AALP_AA5G126900, AALP_AA5G128400, AALP_AA5G128500, AALP_AA5G129200, AALP_AA5G129400, AALP_AA5G129800, AALP_AA5G132000, AALP_AA5G132200, AALP_AA5G132700, AALP_AA5G132900, AALP_AA5G133300, AALP_AA5G133400, AALP_AA5G134800, AALP_AA5G135400,
AALP_AA5G136400, AALP_AA5G136800, AALP_AA5G137300, AALP_AA5G137600, AALP_AA5G139000, AALP_AA5G139100, AALP_AA5G139200, AALP_AA5G139700, AALP_AA5G140200, AALP_AA5G140300, AALP_AA5G140700, AALP_AA5G141600, AALP_AA5G143500, AALP_AA5G144400, AALP_AA5G145000, AALP_AA5G145100, AALP_AA5G145200, AALP_AA5G145500, AALP_AA5G145600, AALP_AA5G147800, AALP_AA5G148600, AALP_AA5G148700, AALP_AA5G149100, AALP_AA5G150100, AALP_AA5G150600,
AALP_AA5G150700, AALP_AA5G150900, AALP_AA5G151100, AALP_AA5G151200, AALP_AA5G151400, AALP_AA5G151800, AALP_AA5G152100, AALP_AA5G152300, AALP_AA5G153800, AALP_AA5G154100, AALP_AA5G154400, AALP_AA5G154800, AALP_AA5G155500, AALP_AA5G156700, AALP_AA5G157700, AALP_AA5G158400, AALP_AA5G158700, AALP_AA5G159200, AALP_AA5G159600, AALP_AA5G159900, AALP_AA5G160200, AALP_AA5G160300, AALP_AA5G161100, AALP_AA5G161900, AALP_AA5G162600,
AALP_AA5G162700, AALP_AA5G164300, AALP_AA5G164800, AALP_AA5G165100, AALP_AA5G165500, AALP_AA5G166000, AALP_AA5G166900, AALP_AA5G167700, AALP_AA5G168100, AALP_AA5G168400, AALP_AA5G168600, AALP_AA5G169000, AALP_AA5G169500, AALP_AA5G169600, AALP_AA5G171300, AALP_AA5G171400, AALP_AA5G171600, AALP_AA5G173300, AALP_AA5G173500, AALP_AA5G174600, AALP_AA5G174800, AALP_AA5G174900, AALP_AA5G176400, AALP_AA5G176700, AALP_AA5G176800,
AALP_AA5G176900, AALP_AA5G177600, AALP_AA5G178700, AALP_AA5G179100, AALP_AA5G179200, AALP_AA5G180500, AALP_AA5G181700, AALP_AA5G182100, AALP_AA5G182600, AALP_AA5G183800, AALP_AA5G184700, AALP_AA5G185100, AALP_AA5G185200, AALP_AA5G185300, AALP_AA5G185600, AALP_AA5G186300, AALP_AA5G187000, AALP_AA5G187200, AALP_AA5G187700, AALP_AA5G188200, AALP_AA5G188600, AALP_AA5G189100, AALP_AA5G189500, AALP_AA5G190200, AALP_AA5G190700,
AALP_AA5G191100, AALP_AA5G192200, AALP_AA5G192500, AALP_AA5G192600, AALP_AA5G193000, AALP_AA5G193900, AALP_AA5G194600, AALP_AA5G196500, AALP_AA5G197000, AALP_AA5G197300, AALP_AA5G197500, AALP_AA5G198300, AALP_AA5G199000, AALP_AA5G200200, AALP_AA5G201200, AALP_AA5G203800, AALP_AA5G208500, AALP_AA5G208700, AALP_AA5G208800, AALP_AA5G210000, AALP_AA5G210300, AALP_AA5G211600, AALP_AA5G213400, AALP_AA5G213600, AALP_AA5G215000,
AALP_AA5G215800, AALP_AA5G216600, AALP_AA5G216900, AALP_AA5G217000, AALP_AA5G217600, AALP_AA5G217800, AALP_AA5G218600, AALP_AA5G218700, AALP_AA5G218900, AALP_AA5G219500, AALP_AA5G220100, AALP_AA5G222200, AALP_AA5G222300, AALP_AA5G226100, AALP_AA5G227200, AALP_AA5G227600, AALP_AA5G229000, AALP_AA5G229100, AALP_AA5G229300, AALP_AA5G229700, AALP_AA5G230400, AALP_AA5G230600, AALP_AA5G231100, AALP_AA5G233300, AALP_AA5G233400,
AALP_AA5G234000, AALP_AA5G234100, AALP_AA5G234300, AALP_AA5G235600, AALP_AA5G236500, AALP_AA5G237200, AALP_AA5G238300, AALP_AA5G238900, AALP_AA5G240700, AALP_AA5G241700, AALP_AA5G243100, AALP_AA5G246600, AALP_AA5G246800, AALP_AA5G248800, AALP_AA5G248900, AALP_AA5G250000, AALP_AA5G250600, AALP_AA5G250700, AALP_AA5G250900, AALP_AA5G251700, AALP_AA5G252100, AALP_AA5G253000, AALP_AA5G253500, AALP_AA5G254100, AALP_AA5G254200,
AALP_AA5G255200, AALP_AA5G256100, AALP_AA5G256500, AALP_AA5G256900, AALP_AA5G257000, AALP_AA5G258000, AALP_AA5G258200, AALP_AA5G258300, AALP_AA5G260700, AALP_AA5G261300, AALP_AA5G262300, AALP_AA5G263200, AALP_AA5G264500, AALP_AA5G264600, AALP_AA5G265600, AALP_AA5G266200, AALP_AA5G266500, AALP_AA5G268200, AALP_AA5G268700, AALP_AA5G269900, AALP_AA5G270000, AALP_AA5G270500, AALP_AA5G270800, AALP_AA5G270900, AALP_AA5G271700,
AALP_AA5G272200, AALP_AA5G272300, AALP_AA5G273900, AALP_AA5G275800, AALP_AA5G275900, AALP_AA5G276100, AALP_AA5G276200, AALP_AA5G276500, AALP_AA5G277300, AALP_AA5G277700, AALP_AA5G278100, AALP_AA5G279700, AALP_AA5G280400, AALP_AA5G281600, AALP_AA5G282000, AALP_AA5G282600, AALP_AA5G282700, AALP_AA5G283300, AALP_AA5G283600, AALP_AA5G283800, AALP_AA5G284200, AALP_AA5G285900, AALP_AA5G286200, AALP_AA5G286700, AALP_AA5G287500,
AALP_AA5G288500, AALP_AA5G289100, AALP_AA5G289800, AALP_AA5G289900, AALP_AA5G290000, AALP_AA5G290400, AALP_AA5G290700, AALP_AA5G290800, AALP_AA5G290900, AALP_AA5G291300, AALP_AA5G291800, AALP_AA5G291900, AALP_AA5G292000, AALP_AA5G292200, AALP_AA5G292600, AALP_AA5G293000, AALP_AA5G293300, AALP_AA5G293600, AALP_AA5G293700, AALP_AA6G000100, AALP_AA6G001400, AALP_AA6G001700, AALP_AA6G002100, AALP_AA6G002600, AALP_AA6G003400,
AALP_AA6G003600, AALP_AA6G004000, AALP_AA6G004300, AALP_AA6G005700, AALP_AA6G006200, AALP_AA6G006700, AALP_AA6G006800, AALP_AA6G008000, AALP_AA6G008100, AALP_AA6G008400, AALP_AA6G008800, AALP_AA6G010300, AALP_AA6G010500, AALP_AA6G010700, AALP_AA6G010800, AALP_AA6G011900, AALP_AA6G012300, AALP_AA6G012900, AALP_AA6G013500, AALP_AA6G014300, AALP_AA6G014600, AALP_AA6G015200, AALP_AA6G015400, AALP_AA6G016300, AALP_AA6G016500,
AALP_AA6G016700, AALP_AA6G019200, AALP_AA6G020300, AALP_AA6G020700, AALP_AA6G020800, AALP_AA6G021400, AALP_AA6G021600, AALP_AA6G022500, AALP_AA6G022700, AALP_AA6G023000, AALP_AA6G023700, AALP_AA6G024100, AALP_AA6G024300, AALP_AA6G024600, AALP_AA6G025200, AALP_AA6G025400, AALP_AA6G025500, AALP_AA6G025800, AALP_AA6G026300, AALP_AA6G026400, AALP_AA6G026600, AALP_AA6G026800, AALP_AA6G026900, AALP_AA6G028000, AALP_AA6G028900,
AALP_AA6G029100, AALP_AA6G030000, AALP_AA6G030200, AALP_AA6G030400, AALP_AA6G030500, AALP_AA6G030600, AALP_AA6G032500, AALP_AA6G032700, AALP_AA6G032800, AALP_AA6G033100, AALP_AA6G034000, AALP_AA6G034100, AALP_AA6G034500, AALP_AA6G035100, AALP_AA6G035300, AALP_AA6G035700, AALP_AA6G036000, AALP_AA6G037000, AALP_AA6G037600, AALP_AA6G037700, AALP_AA6G037900, AALP_AA6G038000, AALP_AA6G038300, AALP_AA6G038500, AALP_AA6G038600,
AALP_AA6G038800, AALP_AA6G038900, AALP_AA6G040000, AALP_AA6G041200, AALP_AA6G041300, AALP_AA6G041400, AALP_AA6G042000, AALP_AA6G042700, AALP_AA6G044200, AALP_AA6G044700, AALP_AA6G045500, AALP_AA6G045800, AALP_AA6G045900, AALP_AA6G046500, AALP_AA6G048200, AALP_AA6G048800, AALP_AA6G050300, AALP_AA6G050600, AALP_AA6G051500, AALP_AA6G051600, AALP_AA6G051700, AALP_AA6G051900, AALP_AA6G052200, AALP_AA6G052700, AALP_AA6G052900,
AALP_AA6G053100, AALP_AA6G053200, AALP_AA6G053500, AALP_AA6G053900, AALP_AA6G054400, AALP_AA6G055000, AALP_AA6G055400, AALP_AA6G055600, AALP_AA6G055800, AALP_AA6G056100, AALP_AA6G056800, AALP_AA6G058500, AALP_AA6G059000, AALP_AA6G059900, AALP_AA6G060200, AALP_AA6G060600, AALP_AA6G060700, AALP_AA6G061000, AALP_AA6G061300, AALP_AA6G061700, AALP_AA6G062900, AALP_AA6G064200, AALP_AA6G064800, AALP_AA6G064900, AALP_AA6G067700,
AALP_AA6G067900, AALP_AA6G068100, AALP_AA6G070200, AALP_AA6G071900, AALP_AA6G072800, AALP_AA6G072900, AALP_AA6G073300, AALP_AA6G073400, AALP_AA6G074000, AALP_AA6G074700, AALP_AA6G076500, AALP_AA6G078100, AALP_AA6G078600, AALP_AA6G079000, AALP_AA6G079200, AALP_AA6G079300, AALP_AA6G079500, AALP_AA6G079700, AALP_AA6G080100, AALP_AA6G080700, AALP_AA6G081300, AALP_AA6G083400, AALP_AA6G085200, AALP_AA6G085700, AALP_AA6G085900,
AALP_AA6G086300, AALP_AA6G087200, AALP_AA6G087500, AALP_AA6G087600, AALP_AA6G087900, AALP_AA6G088600, AALP_AA6G088900, AALP_AA6G089400, AALP_AA6G090100, AALP_AA6G090600, AALP_AA6G091400, AALP_AA6G092100, AALP_AA6G092800, AALP_AA6G093300, AALP_AA6G093800, AALP_AA6G094000, AALP_AA6G095300, AALP_AA6G096000, AALP_AA6G096400, AALP_AA6G096800, AALP_AA6G097300, AALP_AA6G097600, AALP_AA6G098100, AALP_AA6G098200, AALP_AA6G098800,
AALP_AA6G099100, AALP_AA6G100400, AALP_AA6G100600, AALP_AA6G101400, AALP_AA6G102300, AALP_AA6G102500, AALP_AA6G102700, AALP_AA6G104900, AALP_AA6G106000, AALP_AA6G106700, AALP_AA6G106800, AALP_AA6G107000, AALP_AA6G107400, AALP_AA6G107700, AALP_AA6G108100, AALP_AA6G109100, AALP_AA6G112200, AALP_AA6G112800, AALP_AA6G113100, AALP_AA6G114200, AALP_AA6G114600, AALP_AA6G114900, AALP_AA6G116100, AALP_AA6G117300, AALP_AA6G117500,
AALP_AA6G118300, AALP_AA6G118600, AALP_AA6G119100, AALP_AA6G119200, AALP_AA6G119400, AALP_AA6G121100, AALP_AA6G122200, AALP_AA6G123600, AALP_AA6G124300, AALP_AA6G125000, AALP_AA6G125100, AALP_AA6G125800, AALP_AA6G126100, AALP_AA6G126400, AALP_AA6G127300, AALP_AA6G128100, AALP_AA6G128400, AALP_AA6G128800, AALP_AA6G129400, AALP_AA6G131200, AALP_AA6G131600, AALP_AA6G132000, AALP_AA6G133000, AALP_AA6G133800, AALP_AA6G133900,
AALP_AA6G134200, AALP_AA6G134500, AALP_AA6G136100, AALP_AA6G137600, AALP_AA6G137800, AALP_AA6G138600, AALP_AA6G138700, AALP_AA6G139000, AALP_AA6G139300, AALP_AA6G139500, AALP_AA6G141400, AALP_AA6G142400, AALP_AA6G142500, AALP_AA6G143500, AALP_AA6G143600, AALP_AA6G144000, AALP_AA6G144600, AALP_AA6G144700, AALP_AA6G145400, AALP_AA6G146600, AALP_AA6G148600, AALP_AA6G148800, AALP_AA6G149100, AALP_AA6G150400, AALP_AA6G150500,
AALP_AA6G151000, AALP_AA6G151600, AALP_AA6G152400, AALP_AA6G153000, AALP_AA6G153200, AALP_AA6G153300, AALP_AA6G154300, AALP_AA6G154700, AALP_AA6G154900, AALP_AA6G155000, AALP_AA6G155500, AALP_AA6G156600, AALP_AA6G157300, AALP_AA6G157400, AALP_AA6G158000, AALP_AA6G158900, AALP_AA6G159300, AALP_AA6G160500, AALP_AA6G160700, AALP_AA6G162400, AALP_AA6G162700, AALP_AA6G163300, AALP_AA6G165400, AALP_AA6G166100, AALP_AA6G166700,
AALP_AA6G167000, AALP_AA6G167100, AALP_AA6G167900, AALP_AA6G168100, AALP_AA6G168700, AALP_AA6G169000, AALP_AA6G170900, AALP_AA6G171700, AALP_AA6G172000, AALP_AA6G172300, AALP_AA6G172500, AALP_AA6G172800, AALP_AA6G172900, AALP_AA6G173000, AALP_AA6G173500, AALP_AA6G174600, AALP_AA6G174800, AALP_AA6G174900, AALP_AA6G176300, AALP_AA6G176400, AALP_AA6G176700, AALP_AA6G177300, AALP_AA6G177400, AALP_AA6G178300, AALP_AA6G180100,
AALP_AA6G180300, AALP_AA6G181200, AALP_AA6G181600, AALP_AA6G181700, AALP_AA6G181800, AALP_AA6G181900, AALP_AA6G182500, AALP_AA6G182800, AALP_AA6G182900, AALP_AA6G184200, AALP_AA6G184700, AALP_AA6G186000, AALP_AA6G187100, AALP_AA6G187500, AALP_AA6G188400, AALP_AA6G188600, AALP_AA6G188700, AALP_AA6G188800, AALP_AA6G189500, AALP_AA6G189600, AALP_AA6G190900, AALP_AA6G191400, AALP_AA6G192000, AALP_AA6G192600, AALP_AA6G192800,
AALP_AA6G193200, AALP_AA6G194700, AALP_AA6G195600, AALP_AA6G196200, AALP_AA6G196300, AALP_AA6G196500, AALP_AA6G196700, AALP_AA6G197000, AALP_AA6G197300, AALP_AA6G198000, AALP_AA6G199500, AALP_AA6G200200, AALP_AA6G200400, AALP_AA6G201500, AALP_AA6G201600, AALP_AA6G202000, AALP_AA6G202400, AALP_AA6G203100, AALP_AA6G203200, AALP_AA6G203700, AALP_AA6G203900, AALP_AA6G205000, AALP_AA6G205300, AALP_AA6G205400, AALP_AA6G205600,
AALP_AA6G205900, AALP_AA6G206400, AALP_AA6G206600, AALP_AA6G207200, AALP_AA6G207300, AALP_AA6G208800, AALP_AA6G209700, AALP_AA6G209800, AALP_AA6G210300, AALP_AA6G210400, AALP_AA6G211000, AALP_AA6G211100, AALP_AA6G211300, AALP_AA6G211400, AALP_AA6G211500, AALP_AA6G211800, AALP_AA6G211900, AALP_AA6G213500, AALP_AA6G215700, AALP_AA6G216500, AALP_AA6G217300, AALP_AA6G217400, AALP_AA6G218100, AALP_AA6G218600, AALP_AA6G219900,
AALP_AA6G220000, AALP_AA6G220200, AALP_AA6G220600, AALP_AA6G221400, AALP_AA6G222600, AALP_AA6G223000, AALP_AA6G223200, AALP_AA6G223300, AALP_AA6G223800, AALP_AA6G223900, AALP_AA6G224500, AALP_AA6G225300, AALP_AA6G225500, AALP_AA6G226000, AALP_AA6G226200, AALP_AA6G226800, AALP_AA6G227700, AALP_AA6G229400, AALP_AA6G229500, AALP_AA6G229900, AALP_AA6G230200, AALP_AA6G230500, AALP_AA6G230900, AALP_AA6G231000, AALP_AA6G231300,
AALP_AA6G231600, AALP_AA6G231700, AALP_AA6G232400, AALP_AA6G233000, AALP_AA6G233300, AALP_AA6G233700, AALP_AA6G234700, AALP_AA6G234900, AALP_AA6G235000, AALP_AA6G235100, AALP_AA6G235400, AALP_AA6G235700, AALP_AA6G236600, AALP_AA6G236900, AALP_AA6G237500, AALP_AA6G238100, AALP_AA6G238400, AALP_AA6G238500, AALP_AA6G238800, AALP_AA6G239700, AALP_AA6G241500, AALP_AA6G241600, AALP_AA6G242300, AALP_AA6G242900, AALP_AA6G243200,
AALP_AA6G243600, AALP_AA6G243900, AALP_AA6G244100, AALP_AA6G245100, AALP_AA6G245700, AALP_AA6G245900, AALP_AA6G246200, AALP_AA6G246400, AALP_AA6G246800, AALP_AA6G247700, AALP_AA6G247800, AALP_AA6G248000, AALP_AA6G248500, AALP_AA6G249600, AALP_AA6G250200, AALP_AA6G250400, AALP_AA6G250500, AALP_AA6G251300, AALP_AA6G251400, AALP_AA6G253200, AALP_AA6G254100, AALP_AA6G255300, AALP_AA6G255500, AALP_AA6G255900, AALP_AA6G256000,
AALP_AA6G256500, AALP_AA6G257000, AALP_AA6G259900, AALP_AA6G261900, AALP_AA6G262800, AALP_AA6G263300, AALP_AA6G265400, AALP_AA6G266400, AALP_AA6G266900, AALP_AA6G271500, AALP_AA6G271600, AALP_AA6G271700, AALP_AA6G272100, AALP_AA6G272200, AALP_AA6G272800, AALP_AA6G273700, AALP_AA6G274100, AALP_AA6G274200, AALP_AA6G274700, AALP_AA6G274900, AALP_AA6G275500, AALP_AA6G275800, AALP_AA6G276100, AALP_AA6G276600, AALP_AA6G276900,
AALP_AA6G278100, AALP_AA6G279400, AALP_AA6G280500, AALP_AA6G280900, AALP_AA6G281000, AALP_AA6G281200, AALP_AA6G281300, AALP_AA6G281900, AALP_AA6G282000, AALP_AA6G283000, AALP_AA6G283400, AALP_AA6G284000, AALP_AA6G284800, AALP_AA6G287200, AALP_AA6G287300, AALP_AA6G287500, AALP_AA6G288100, AALP_AA6G289100, AALP_AA6G291100, AALP_AA6G291700, AALP_AA6G292900, AALP_AA6G293600, AALP_AA6G293900, AALP_AA6G294600, AALP_AA6G294900,
AALP_AA6G295500, AALP_AA6G295700, AALP_AA6G295900, AALP_AA6G296300, AALP_AA6G297100, AALP_AA6G297200, AALP_AA6G297600, AALP_AA6G297900, AALP_AA6G299700, AALP_AA6G299900, AALP_AA6G300000, AALP_AA6G300100, AALP_AA6G300300, AALP_AA6G301200, AALP_AA6G301300, AALP_AA6G301400, AALP_AA6G301900, AALP_AA6G302000, AALP_AA6G302700, AALP_AA6G302800, AALP_AA6G303900, AALP_AA6G305100, AALP_AA6G305200, AALP_AA6G305500, AALP_AA6G305900,
AALP_AA6G306000, AALP_AA6G306300, AALP_AA6G306900, AALP_AA6G309000, AALP_AA6G309300, AALP_AA6G309400, AALP_AA6G309600, AALP_AA6G310900, AALP_AA6G311000, AALP_AA6G311700, AALP_AA6G311900, AALP_AA6G312300, AALP_AA6G312500, AALP_AA6G313300, AALP_AA6G314600, AALP_AA6G315400, AALP_AA6G315600, AALP_AA6G315700, AALP_AA6G316000, AALP_AA6G317000, AALP_AA6G318400, AALP_AA6G318500, AALP_AA6G318600, AALP_AA6G318700, AALP_AA6G320900,
AALP_AA6G323000, AALP_AA6G324000, AALP_AA6G325300, AALP_AA6G325400, AALP_AA6G326200, AALP_AA6G326300, AALP_AA6G326400, AALP_AA6G327000, AALP_AA6G327400, AALP_AA6G328600, AALP_AA6G329100, AALP_AA6G329300, AALP_AA6G329600, AALP_AA6G329800, AALP_AA6G330500, AALP_AA6G331500, AALP_AA6G331700, AALP_AA6G332400, AALP_AA6G333100, AALP_AA6G333800, AALP_AA6G335800, AALP_AA6G336000, AALP_AA6G337600, AALP_AA6G337800, AALP_AA6G337900,
AALP_AA6G338200, AALP_AA6G338700, AALP_AA6G338800, AALP_AA6G339200, AALP_AA6G339800, AALP_AA6G340100, AALP_AA6G340900, AALP_AA6G341400, AALP_AA6G342800, AALP_AA6G343300, AALP_AA6G344100, AALP_AA6G344500, AALP_AA6G346300, AALP_AA6G346400, AALP_AA6G348700, AALP_AA6G349000, AALP_AA6G349400, AALP_AA6G349600, AALP_AA6G350300, AALP_AA6G350500, AALP_AA6G350600, AALP_AA6G350900, AALP_AA6G352400, AALP_AA6G353000, AALP_AA6G353900,
AALP_AA6G354200, AALP_AA6G354300, AALP_AA6G354700, AALP_AA6G356200, AALP_AA6G357800, AALP_AA6G360600, AALP_AA7G000600, AALP_AA7G000900, AALP_AA7G001000, AALP_AA7G002100, AALP_AA7G002200, AALP_AA7G003100, AALP_AA7G003400, AALP_AA7G003600, AALP_AA7G003700, AALP_AA7G004300, AALP_AA7G004500, AALP_AA7G005600, AALP_AA7G006000, AALP_AA7G006100, AALP_AA7G008200, AALP_AA7G008400, AALP_AA7G009000, AALP_AA7G009600, AALP_AA7G010200,
AALP_AA7G010800, AALP_AA7G011600, AALP_AA7G012000, AALP_AA7G012900, AALP_AA7G013700, AALP_AA7G014100, AALP_AA7G014400, AALP_AA7G015200, AALP_AA7G015400, AALP_AA7G015700, AALP_AA7G016400, AALP_AA7G017200, AALP_AA7G019000, AALP_AA7G019700, AALP_AA7G019900, AALP_AA7G020000, AALP_AA7G021000, AALP_AA7G022200, AALP_AA7G022300, AALP_AA7G022400, AALP_AA7G023300, AALP_AA7G023600, AALP_AA7G023800, AALP_AA7G024300, AALP_AA7G024700,
AALP_AA7G024800, AALP_AA7G024900, AALP_AA7G026600, AALP_AA7G026800, AALP_AA7G028600, AALP_AA7G029900, AALP_AA7G030300, AALP_AA7G030500, AALP_AA7G031000, AALP_AA7G031400, AALP_AA7G032000, AALP_AA7G032500, AALP_AA7G032700, AALP_AA7G033100, AALP_AA7G033900, AALP_AA7G034600, AALP_AA7G034900, AALP_AA7G035400, AALP_AA7G036100, AALP_AA7G036200, AALP_AA7G036300, AALP_AA7G037000, AALP_AA7G038400, AALP_AA7G038900, AALP_AA7G039000,
AALP_AA7G039200, AALP_AA7G040400, AALP_AA7G040800, AALP_AA7G041700, AALP_AA7G043400, AALP_AA7G044200, AALP_AA7G044600, AALP_AA7G044800, AALP_AA7G045300, AALP_AA7G045800, AALP_AA7G046100, AALP_AA7G046300, AALP_AA7G046700, AALP_AA7G047300, AALP_AA7G047400, AALP_AA7G050400, AALP_AA7G050800, AALP_AA7G051000, AALP_AA7G052000, AALP_AA7G052200, AALP_AA7G053100, AALP_AA7G053800, AALP_AA7G054000, AALP_AA7G055200, AALP_AA7G055600,
AALP_AA7G055800, AALP_AA7G056200, AALP_AA7G056600, AALP_AA7G056800, AALP_AA7G058300, AALP_AA7G058500, AALP_AA7G059000, AALP_AA7G059200, AALP_AA7G059700, AALP_AA7G059800, AALP_AA7G060000, AALP_AA7G060700, AALP_AA7G061300, AALP_AA7G061400, AALP_AA7G061600, AALP_AA7G062800, AALP_AA7G063100, AALP_AA7G063200, AALP_AA7G064300, AALP_AA7G065200, AALP_AA7G065300, AALP_AA7G065700, AALP_AA7G066000, AALP_AA7G067000, AALP_AA7G068400,
AALP_AA7G069700, AALP_AA7G069900, AALP_AA7G071100, AALP_AA7G071900, AALP_AA7G072100, AALP_AA7G072400, AALP_AA7G073300, AALP_AA7G073400, AALP_AA7G074200, AALP_AA7G075200, AALP_AA7G075600, AALP_AA7G078200, AALP_AA7G078900, AALP_AA7G079400, AALP_AA7G079500, AALP_AA7G079900, AALP_AA7G082400, AALP_AA7G082700, AALP_AA7G083100, AALP_AA7G083900, AALP_AA7G084000, AALP_AA7G085000, AALP_AA7G085100, AALP_AA7G085200, AALP_AA7G086400,
AALP_AA7G087200, AALP_AA7G087600, AALP_AA7G088500, AALP_AA7G088600, AALP_AA7G088700, AALP_AA7G089200, AALP_AA7G089500, AALP_AA7G089700, AALP_AA7G090300, AALP_AA7G091500, AALP_AA7G092600, AALP_AA7G093200, AALP_AA7G094200, AALP_AA7G094400, AALP_AA7G094600, AALP_AA7G094800, AALP_AA7G095200, AALP_AA7G096700, AALP_AA7G096800, AALP_AA7G097400, AALP_AA7G098400, AALP_AA7G098800, AALP_AA7G099900, AALP_AA7G100000, AALP_AA7G100800,
AALP_AA7G100900, AALP_AA7G101800, AALP_AA7G102000, AALP_AA7G103600, AALP_AA7G103700, AALP_AA7G104500, AALP_AA7G104800, AALP_AA7G105100, AALP_AA7G105200, AALP_AA7G105900, AALP_AA7G106100, AALP_AA7G108100, AALP_AA7G109700, AALP_AA7G109800, AALP_AA7G109900, AALP_AA7G110200, AALP_AA7G110800, AALP_AA7G112800, AALP_AA7G113100, AALP_AA7G113300, AALP_AA7G113400, AALP_AA7G113900, AALP_AA7G114200, AALP_AA7G115000, AALP_AA7G115200,
AALP_AA7G115600, AALP_AA7G116000, AALP_AA7G116100, AALP_AA7G117300, AALP_AA7G117900, AALP_AA7G118800, AALP_AA7G118900, AALP_AA7G119300, AALP_AA7G119400, AALP_AA7G119800, AALP_AA7G120500, AALP_AA7G120800, AALP_AA7G121400, AALP_AA7G122100, AALP_AA7G122200, AALP_AA7G122900, AALP_AA7G123400, AALP_AA7G124100, AALP_AA7G125300, AALP_AA7G126100, AALP_AA7G127000, AALP_AA7G127600, AALP_AA7G128200, AALP_AA7G129300, AALP_AA7G130000,
AALP_AA7G130200, AALP_AA7G130600, AALP_AA7G130900, AALP_AA7G131000, AALP_AA7G131600, AALP_AA7G132300, AALP_AA7G132400, AALP_AA7G132700, AALP_AA7G133200, AALP_AA7G133300, AALP_AA7G133700, AALP_AA7G134200, AALP_AA7G134300, AALP_AA7G136200, AALP_AA7G136600, AALP_AA7G136800, AALP_AA7G137200, AALP_AA7G137300, AALP_AA7G137700, AALP_AA7G137800, AALP_AA7G139900, AALP_AA7G140500, AALP_AA7G141000, AALP_AA7G141400, AALP_AA7G142200,
AALP_AA7G142300, AALP_AA7G142800, AALP_AA7G143700, AALP_AA7G145000, AALP_AA7G145200, AALP_AA7G145300, AALP_AA7G145900, AALP_AA7G146000, AALP_AA7G146200, AALP_AA7G146400, AALP_AA7G146600, AALP_AA7G147000, AALP_AA7G147200, AALP_AA7G147600, AALP_AA7G149300, AALP_AA7G149800, AALP_AA7G150100, AALP_AA7G150500, AALP_AA7G151100, AALP_AA7G151600, AALP_AA7G152000, AALP_AA7G152300, AALP_AA7G152400, AALP_AA7G152600, AALP_AA7G152700,
AALP_AA7G153200, AALP_AA7G153800, AALP_AA7G154300, AALP_AA7G154700, AALP_AA7G155200, AALP_AA7G156600, AALP_AA7G157400, AALP_AA7G158000, AALP_AA7G158600, AALP_AA7G158800, AALP_AA7G160000, AALP_AA7G160300, AALP_AA7G163800, AALP_AA7G164600, AALP_AA7G164800, AALP_AA7G164900, AALP_AA7G165300, AALP_AA7G165700, AALP_AA7G165900, AALP_AA7G167100, AALP_AA7G168100, AALP_AA7G168200, AALP_AA7G168300, AALP_AA7G168400, AALP_AA7G168500,
AALP_AA7G168600, AALP_AA7G169200, AALP_AA7G169600, AALP_AA7G170000, AALP_AA7G170900, AALP_AA7G171000, AALP_AA7G172100, AALP_AA7G173000, AALP_AA7G173100, AALP_AA7G173500, AALP_AA7G174300, AALP_AA7G174400, AALP_AA7G174500, AALP_AA7G174600, AALP_AA7G175900, AALP_AA7G176200, AALP_AA7G176300, AALP_AA7G176700, AALP_AA7G177000, AALP_AA7G177300, AALP_AA7G177400, AALP_AA7G177800, AALP_AA7G178000, AALP_AA7G179900, AALP_AA7G180200,
AALP_AA7G180500, AALP_AA7G180800, AALP_AA7G181500, AALP_AA7G181900, AALP_AA7G182100, AALP_AA7G182400, AALP_AA7G182900, AALP_AA7G183300, AALP_AA7G183600, AALP_AA7G184200, AALP_AA7G184800, AALP_AA7G184900, AALP_AA7G185200, AALP_AA7G185500, AALP_AA7G186000, AALP_AA7G186800, AALP_AA7G187800, AALP_AA7G189700, AALP_AA7G189900, AALP_AA7G190000, AALP_AA7G192600, AALP_AA7G193000, AALP_AA7G193300, AALP_AA7G193400, AALP_AA7G193500,
AALP_AA7G194000, AALP_AA7G195700, AALP_AA7G196100, AALP_AA7G196700, AALP_AA7G198100, AALP_AA7G198200, AALP_AA7G198700, AALP_AA7G199500, AALP_AA7G199700, AALP_AA7G200200, AALP_AA7G201500, AALP_AA7G201900, AALP_AA7G202000, AALP_AA7G203200, AALP_AA7G204100, AALP_AA7G207000, AALP_AA7G207100, AALP_AA7G207300, AALP_AA7G207700, AALP_AA7G208500, AALP_AA7G211000, AALP_AA7G211400, AALP_AA7G212000, AALP_AA7G212700, AALP_AA7G213200,
AALP_AA7G213400, AALP_AA7G216000, AALP_AA7G216200, AALP_AA7G217100, AALP_AA7G217300, AALP_AA7G217700, AALP_AA7G217900, AALP_AA7G218000, AALP_AA7G219200, AALP_AA7G219500, AALP_AA7G219600, AALP_AA7G220100, AALP_AA7G220500, AALP_AA7G221500, AALP_AA7G222300, AALP_AA7G223000, AALP_AA7G223200, AALP_AA7G223600, AALP_AA7G223900, AALP_AA7G224400, AALP_AA7G224600, AALP_AA7G226200, AALP_AA7G227100, AALP_AA7G227300, AALP_AA7G228600,
AALP_AA7G228900, AALP_AA7G229800, AALP_AA7G230100, AALP_AA7G230300, AALP_AA7G230500, AALP_AA7G231200, AALP_AA7G231800, AALP_AA7G232000, AALP_AA7G233500, AALP_AA7G235600, AALP_AA7G236500, AALP_AA7G236600, AALP_AA7G236900, AALP_AA7G239300, AALP_AA7G239800, AALP_AA7G239900, AALP_AA7G240100, AALP_AA7G243100, AALP_AA7G244400, AALP_AA7G245200, AALP_AA7G246100, AALP_AA7G246800, AALP_AA7G247000, AALP_AA7G247400, AALP_AA7G248400
